Glutathione metabolism in Calorimonas adulescens

Class: Sulfur metabolism. Proteins placed by automatic annotation (unreviewed entries).

Member: glutathione gamma-glutamate hydrolase (EC 3.4.19.13); gamma-glutamyltransferase (EC 2.3.2.2). Genes: ggt (FWJ32_11340, A0A5D8QCD3)
  an S-substituted glutathione + H2O = an S-substituted L-cysteinylglycine + L-glutamate [RHEA:59468]
  glutathione + H2O = L-cysteinylglycine + L-glutamate [RHEA:28807]
  an N-terminal (5-L-glutamyl)-[peptide] + an alpha-amino acid = 5-L-glutamyl amino acid + an N-terminal L-alpha-aminoacyl-[peptide] [RHEA:23904]
